7-cyano-7-deazaguanine biosynthesis in Methylomicrobium album BG8

Class: Purine metabolism. Proteins placed by automatic annotation (unreviewed entries).

Member: 6-carboxytetrahydropterin synthase (EC 4.1.2.50). Genes: Metal_3813 (H8GIE3), Metal_0100 (H8GK10)
  7,8-dihydroneopterin 3'-triphosphate + H2O = 6-carboxy-5,6,7,8-tetrahydropterin + triphosphate + acetaldehyde + 2 H(+) [RHEA:27966]
Member: 7-carboxy-7-deazaguanine synthase (EC 4.3.99.3). Genes: queE (Metal_2822, H8GL32)
  6-carboxy-5,6,7,8-tetrahydropterin + H(+) = 7-carboxy-7-carbaguanine + NH4(+) [RHEA:27974]
Member: 7-cyano-7-deazaguanine synthase (EC 6.3.4.20). Genes: queC (Metal_2823, H8GL33)
  7-carboxy-7-carbaguanine + NH4(+) + 2 ATP = 7-cyano-7-carbaguanine + 2 AMP + 2 diphosphate + 2 H(+) [RHEA:27982]
